# Npepps
Organism: Rattus norvegicus (translated from human by orthology)
Evidence: text mining, prediction, high-throughput screens or automatic expansion of pathway diagrams; not curated as such by hand
Identifier: F1M9V7

Text-mined or predicted regulation:
Transcription factors without a cited paper, each regulates transcription of Npepps: A0A8I5ZMQ8, Gata3, Mitf, Tfap2c, Zfp263 [PAZAR, DoRothEA confidence D]; Foxa1 [JASPAR, PAZAR, DoRothEA confidence C]